Organism: Mus musculus (translated from human by orthology)

Regulation collected from pathway and interaction resources:
- Aspscr1 (Tether containing UBX domain for GLUT4) activates [this gene product] [SIGNOR; PMID 23349634]

Target: Vcpkmt
Identifier: Q8C436
Protein name: Protein N-lysine methyltransferase METTL21D